One subsystem of Gut microbiome atlas model msp_0451, a genome-scale metabolic model of unclassified Ruminococcus (metagenomic species pangenome msp_0451): 7 reactions.
The model file names no subsystems; reactions are grouped by the subsystem or pathway that their identifiers have in BiGG, VMH, KEGG or MetaCyc, so a group may be only a fragment of its pathway.

1. Propinol adenylate:CoA ligase (AMP-forming), EC 6.2.1.1, 6.2.1.17
   CoA + Propionyladenylate → AMP + Propionyl-CoA  (cytosol)

2. acetyl-CoA:phosphate acetyltransferase, EC 2.3.1.8
   Phosphate + H+ + Propionyl-CoA ⇌ CoA + Propionyl phosphate  (cytosol)

3. ATP:acetate phosphotransferase, EC 2.7.2.1, 2.7.2.15
   ADP + Propionyl phosphate → ATP + H+ + Propionate  (cytosol)

4. 2-Hydroxybutyrate:NAD+ oxidoreductase, EC 1.1.1.27
   NADH + H+ + 2-Oxobutyrate → NAD + 2-Hydroxybutyrate  (cytosol)

5. Glycerone-phosphate phospho-lyase, EC 4.2.3.3
   Glycerone-phosphate → Phosphate + H+ + 2-Oxopropanal  (cytosol)

6. Propanoate:CoA ligase (AMP-forming), EC 6.2.1.1, 6.2.1.17
   PPi + Propionyladenylate → ATP + H+ + Propionate  (cytosol)

7. Acetyl-CoA:formate C-acetyltransferase, EC 2.3.1.54
   CoA + 2-Oxobutyrate → Formate + Propionyl-CoA  (cytosol)

Subsystem: Propanoate metabolism